Organism: Solanum tuberosum
Source: MapMan bin assignment (Mercator4 v7, UniTato)

Genes assigned to this bin (2):
- Soltu.DM.02G012840
- Soltu.DM.11G000060

MapMan bin: Chromatin organisation > epigenetic state regulation > RNA-independent DNA methylation > ASI1-AIPP1-EDM2 chromatin silencing regulator complex > component *(ASI1/IBM2)
Identifier: 11.5.2.5.1
Parent bin: Chromatin organisation > epigenetic state regulation > RNA-independent DNA methylation > ASI1-AIPP1-EDM2 chromatin silencing regulator complex
